Menaquinone biosynthesis in Richelia sinica FACHB-800 FACHB 800

Genome GCF_019056575.1 (Cyanobacteriota); 9 of 12 orthologous groups present.

- MenF, Isochorismate synthase (COG1169; EC 5.4.4.2): B6N60_RS01015 (WP_190608358.1, 471 aa)
- MenD, 2-succinyl-5-enolpyruvyl-6-hydroxy-3-cyclohexene-1-carboxylate synthase (COG1165; EC 2.2.1.9): B6N60_RS12275 (WP_190608531.1, 577 aa)
- MenH, 2-succinyl-6-hydroxy-2,4-cyclohexadiene-1-carboxylate synthase (COG0596; EC 4.2.99.20): B6N60_RS01465 (WP_190606048.1, 305 aa), B6N60_RS03655 (WP_190603147.1, 298 aa), B6N60_RS03755 (WP_190603115.1, 268 aa), B6N60_RS04980 (WP_190602890.1, 306 aa), B6N60_RS05195 (WP_190602810.1, 298 aa), B6N60_RS06840 (WP_190601653.1, 272 aa), B6N60_RS07640 (WP_190608857.1, 275 aa), B6N60_RS07780 (WP_190607972.1, 302 aa), B6N60_RS09475 (WP_190607483.1, 273 aa), B6N60_RS09570 (WP_190607848.1, 311 aa), B6N60_RS10985 (WP_190604679.1, 303 aa), B6N60_RS11030 (WP_190604667.1, 297 aa), B6N60_RS11475 (WP_190608968.1, 283 aa), B6N60_RS11660 (WP_190606852.1, 266 aa), B6N60_RS13905 (WP_190601264.1, 277 aa), B6N60_RS15160 (WP_190601493.1, 297 aa), B6N60_RS15790 (WP_190605554.1, 304 aa), B6N60_RS17055 (WP_190602500.1, 272 aa), B6N60_RS17730 (WP_190603429.1, 288 aa), B6N60_RS17835 (WP_190603466.1, 287 aa), B6N60_RS18630 (WP_190603954.1, 327 aa), B6N60_RS20370 (WP_190605696.1, 282 aa), B6N60_RS21315 (WP_190604441.1, 300 aa), B6N60_RS22505 (WP_190606429.1, 301 aa)
- MenE/FadK, O-succinylbenzoic acid-CoA ligase (COG0318; EC 6.2.1.26): B6N60_RS01000 (WP_190608353.1, 458 aa), B6N60_RS15970 (WP_190605508.1, 1772 aa), B6N60_RS21525 (WP_199317835.1, 588 aa), B6N60_RS21545 (WP_190608630.1, 1082 aa)
- MenB, 1,4-dihydroxy-2-naphthoyl-CoA synthase (COG0447; EC 4.1.3.36): B6N60_RS16835 (WP_190602411.1, 277 aa)
- FadM, 1,4-dihydroxy-2-naphthoyl-CoA hydrolase (COG0824; EC 3.1.2.28): B6N60_RS00995 (WP_190608351.1, 149 aa), B6N60_RS01220 (WP_190605965.1, 141 aa), B6N60_RS13370 (WP_190607687.1, 165 aa)
- MenA, 1,4-dihydroxy-2-naphthoate polyprenyltransferase (COG1575; EC 2.5.1.74): B6N60_RS01010 (WP_190608356.1, 301 aa)
- Add, 6-amino-6-deoxyfutalosine deaminase (COG1816; EC 3.5.4.40): B6N60_RS13045 (WP_190607398.1, 347 aa)
- MtnN, Futalosine hydrolase (COG0775; EC 3.2.2.26): B6N60_RS12325 (WP_244997433.1, 226 aa)
Not found in this genome: MenC (COG1441), MqnA (COG1427), MqnD (COG2107)
